Oxidative phosphorylation - Diaphorobacter ruginosibacter
KEGG pathway drg00190
Organism: Diaphorobacter ruginosibacter (Prokaryotes > Bacteria > Betaproteobacteria > Diaphorobacter)
Genes are placed on KEGG's reference pathway by orthology. The organism may not use every step.
Only part of this genome's gene assignments is listed here.
Class: Metabolism > Energy metabolism

[Reactions]
- Succinate + Quinone => Fumarate + Hydroquinone. Quinone + Succinate <=> Hydroquinone + Fumarate (R02164, EC 1.3.5.1). Catalysed by succinate dehydrogenase flavoprotein subunit: H9K76_07300; succinate dehydrogenase iron-sulfur subunit: H9K76_07295; succinate dehydrogenase cytochrome b subunit: sdhC (H9K76_07310); succinate dehydrogenase membrane anchor subunit: sdhD (H9K76_07305).
- Ubiquinone + NADH + H+ => Ubiquinol + NAD+. Ubiquinone + NADH + H+ + 4 H+ <=> Ubiquinol + NAD+ + 4 H+ (R11945, EC 7.1.1.2). Catalysed by NADH-quinone oxidoreductase subunit E: nuoE (H9K76_05525); NADH-quinone oxidoreductase subunit F: nuoF (H9K76_05530); NADH-quinone oxidoreductase subunit G: H9K76_05535; NADH-quinone oxidoreductase subunit H: nuoH (H9K76_05540); NADH-quinone oxidoreductase subunit I: nuoI (H9K76_05545); NADH-quinone oxidoreductase subunit K: nuoK (H9K76_05555); NADH-quinone oxidoreductase subunit L: nuoL (H9K76_05560); NADH-quinone oxidoreductase subunit N: nuoN (H9K76_05570).

[Other genes on the map]
- ccoN (H9K76_16005): cytochrome c oxidase cbb3-type subunit I [K00404; EC 7.1.1.9]
- ccoO (H9K76_16000): cytochrome c oxidase cbb3-type subunit II [K00405]
- ccoP (H9K76_15990): cytochrome c oxidase cbb3-type subunit III [K00406]
- H9K76_15995: cbb3-type cytochrome c oxidase subunit 3 [K00407]
- petA (H9K76_04670): ubiquinol-cytochrome c reductase iron-sulfur subunit [K00411; EC 7.1.1.8]
- cydX (H9K76_07230): cytochrome bd-I ubiquinol oxidase subunit X [K00424; EC 7.1.1.7]
- H9K76_07220: cytochrome ubiquinol oxidase subunit I [K00425; EC 7.1.1.7]
- cydB (H9K76_07225): cytochrome bd ubiquinol oxidase subunit II [K00426; EC 7.1.1.7]
- cydB (H9K76_08415): cytochrome bd ubiquinol oxidase subunit II [K00426; EC 7.1.1.7]
- ppk1 (H9K76_08685): polyphosphate kinase [K00937; EC 2.7.4.1]
- ppa (H9K76_08910): inorganic pyrophosphatase [K01507; EC 3.6.1.1]
- atpB (H9K76_00965): F-type H+-transporting ATPase subunit a [K02108]
- atpE (H9K76_00970): F-type H+-transporting ATPase subunit c [K02110]
- atpD (H9K76_00995): F-type H+/Na+-transporting ATPase subunit beta [K02112; EC 7.1.2.2, 7.2.2.1]
- atpG (H9K76_00990): F-type H+-transporting ATPase subunit gamma [K02115]
- ctaD (H9K76_18935): cytochrome c oxidase subunit I [K02274; EC 7.1.1.9]
- cyoA (H9K76_07420): cytochrome o ubiquinol oxidase subunit II [K02297; EC 7.1.1.3]
- cyoB (H9K76_07415): cytochrome o ubiquinol oxidase subunit I [K02298; EC 7.1.1.3]
- cyoC (H9K76_07410): cytochrome o ubiquinol oxidase subunit III [K02299]
- cyoD (H9K76_07405): cytochrome o ubiquinol oxidase subunit IV [K02300]
- H9K76_09775: cytochrome c family protein [K08738]
- ppk2 (H9K76_06240): polyphosphate kinase [K22468; EC 2.7.4.34]

[Modules complete in this genome]
- Cytochrome c oxidase, cbb3-type (M00156)
- Cytochrome bd ubiquinol oxidase (M00153)
- NADH:quinone oxidoreductase, prokaryotes (M00144)
- Succinate dehydrogenase, prokaryotes (M00149)
- Cytochrome bc1 complex respiratory unit (M00151)
- Cytochrome c oxidase, prokaryotes (M00155)
- Cytochrome o ubiquinol oxidase (M00417)
- F-type ATPase, prokaryotes and chloroplasts (M00157)
